Purine nucleoside salvage in Pseudomonas fluvialis

Class: Purine metabolism. Proteins placed by automatic annotation (unreviewed entries).

Member: S-methyl-5'-thioinosine phosphorylase (EC 2.4.2.44). Genes: HNP49_001081 (A0A7X0ETD5)
  S-methyl-5'-thioinosine + phosphate = 5-(methylsulfanyl)-alpha-D-ribose 1-phosphate + hypoxanthine [RHEA:30643]
